A KEGG organism pathway
Organism: Ustilaginoidea virens (Eukaryotes > Fungi > Ascomycetes > Sordariomycetes)
Derived from the reference map by orthology, which does not show that the pathway is active here.
Only part of this genome's gene assignments is listed here.

## Reactions
cis-4-Hydroxy-D-proline => 1-Pyrroline-4-hydroxy-2-carboxylate. cis-4-Hydroxy-D-proline + Oxygen <=> 1-Pyrroline-4-hydroxy-2-carboxylate + Hydrogen peroxide (R04221, EC 1.4.3.3). Catalysed by D-amino-acid oxidase: UV8b_04468 (66065246).
D-Arginine => D-Ornithine. D-Arginine + H2O <=> D-Ornithine + Urea (R02458, EC 3.5.3.10). Catalysed by guanidinobutyrase / D-arginase: UV8b_01775 (66062553).
D-Ornithine => 5-Amino-2-oxopentanoic acid. D-Ornithine + H2O + Oxygen <=> 5-Amino-2-oxopentanoic acid + Ammonia + Hydrogen peroxide (R02457, EC 1.4.3.3). Catalysed by D-amino-acid oxidase: UV8b_04468.
D-Arginine => 5-Guanidino-2-oxopentanoate. D-Arginine + H2O + Oxygen <=> 5-Guanidino-2-oxopentanoate + Ammonia + Hydrogen peroxide (R02923, EC 1.4.3.3). Catalysed by D-amino-acid oxidase: UV8b_04468.
D-Serine <=> Pyruvate. D-Serine <=> Pyruvate + Ammonia (R00221, EC 4.3.1.18). Catalysed by D-serine ammonia-lyase: UV8b_00867 (66061645).
D-Proline => 1-Pyrroline-2-carboxylate. D-Proline + Oxygen <=> 1-Pyrroline-2-carboxylate + Hydrogen peroxide (R02894, EC 1.4.3.3). Catalysed by D-amino-acid oxidase: UV8b_04468.

Name of this pathway: D-Amino acid metabolism - Ustilaginoidea virens
KEGG pathway uvi00470
Class: Metabolism > Metabolism of other amino acids
